# adefovir pharmacokinetics pathway

Organism: Ictidomys tridecemlineatus
Source: Rat Genome Database Pathway Ontology annotations
Evidence codes: ISO sequence orthology

The pathway of processing - absorption, distribution, metabolism or elimination - of adefovir. Genetic variations can result in changes in the availability of the drug.

Genes annotated directly (3):
- Ak1 (adenylate kinase 1): ISO from SMPDB
- Ak2 (adenylate kinase 2): ISO from SMPDB
- LOC101972188 (nucleoside diphosphate kinase B): ISO from SMPDB

Identifier: PW:0001617
Parent terms: is a adefovir drug pathway
